Protein biosynthesis > ribosome biogenesis > large ribosomal subunit (LSU) > LSU proteome > component RPL12
Triticum dicoccoides, MapMan bin assignment (PLAZA 5.0)

Identifier: 17.1.2.1.12
Parent bin: Protein biosynthesis > ribosome biogenesis > large ribosomal subunit (LSU) > LSU proteome

Genes assigned to this bin (3):
- LOC119320440 (60S ribosomal protein L12)
- LOC119356350 (60S ribosomal protein L12-3)
- TRIDC2BG067600
